# Cell cycle - Caulobacter - Neorickettsia findlayensis
KEGG pathway nef04112
Organism: Neorickettsia findlayensis (Prokaryotes > Bacteria > Alphaproteobacteria > Neorickettsia)
The steps and any description are KEGG's general ones. This genome's genes are matched to them by orthology.
Class: Cellular Processes > Cell growth and death

Interactions and regulation (reference wiring, genes placed by orthology)
GP480_00015 [pleC] activates GP480_02065 [pleD] by phosphorylation.
dnaA induces expression of GP480_02255 [dnaB].
The complex of GP480_03060 [clpP] + clpX inhibits GP480_00900 [ctrA].
GP480_00900 [ctrA] induces expression of GP480_02380 [ftsQ], ftsZ, ftsA and GP480_02065 [pleD].

Genes
GP480_01415: endopeptidase La [K01338; EC 3.4.21.53]
GP480_03060: ATP-dependent Clp protease proteolytic subunit [K01358; EC 3.4.21.92]
dnaA (GP480_01010): chromosomal replication initiator protein DnaA [K02313]
GP480_02255: replicative DNA helicase [K02314; EC 5.6.2.3]
GP480_02065: PleD family two-component system response regulator [K02488; EC 2.7.7.65]
ftsZ (GP480_01395): cell division protein FtsZ [K03531]
clpX (GP480_03065): ATP-dependent Clp protease ATP-binding subunit ClpX [K03544]
GP480_02380: FtsQ-type POTRA domain-containing protein [K03589]
ftsA (GP480_01695): cell division protein FtsA [K03590]
GP480_00015: sensor histidine kinase [K07716; EC 2.7.13.3]
rseP (GP480_02925): RIP metalloprotease RseP [K11749; EC 3.4.24.-]
GP480_00900: response regulator [K13584]
GP480_01470: response regulator [K13587; EC 2.7.13.3]
